A KEGG organism pathway
Organism: Dactylosporangium aurantiacum (Prokaryotes > Bacteria > Actinomycetota > Dactylosporangium)
Derived from the reference map by orthology, which does not show that the pathway is active here.

[Reaction sequence 1]
Step 1: Acetyl-CoA <=> Acetyl phosphate. Acetyl-CoA + Orthophosphate <=> CoA + Acetyl phosphate (R00230, EC 2.3.1.8). Catalysed by phosphate acetyltransferase: pta (Daura_12010).
Step 2: Acetyl phosphate <=> Acetate. ATP + Acetate <=> ADP + Acetyl phosphate (R00315, EC 2.7.2.1). Catalysed by acetate kinase: Daura_12015.

[Further reactions]
L-Cysteate => Taurine. L-Cysteate <=> Taurine + CO2 (R01682, EC 4.1.1.15). Catalysed by glutamate decarboxylase: Daura_31700.
2-Oxoglutarate + Taurine => L-Glutamate + Sulfoacetaldehyde. Taurine + 2-Oxoglutarate <=> Sulfoacetaldehyde + L-Glutamate (R01684, EC 2.6.1.55). Catalysed by taurine---2-oxoglutarate transaminase: Daura_12075.
L-Glutamate => 2-Oxoglutarate. L-Glutamate + NAD+ + H2O <=> 2-Oxoglutarate + Ammonia + NADH + H+ (R00243, EC 1.4.1.2). Catalysed by glutamate dehydrogenase: Daura_07030, Daura_30590.
Taurine => 5-L-Glutamyl-taurine. (5-L-Glutamyl)-peptide + Taurine <=> Peptide + 5-L-Glutamyl-taurine (R01687, EC 2.3.2.2). Catalysed by gamma-glutamyltranspeptidase / glutathione hydrolase: Daura_02705, ggt (Daura_50000).
L-Alanine <=> Pyruvate. L-Alanine + NAD+ + H2O <=> Pyruvate + Ammonia + NADH + H+ (R00396, EC 1.4.1.1). Catalysed by alanine dehydrogenase: ald (Daura_40175).
3-Sulfino-L-alanine => Hypotaurine. 3-Sulfino-L-alanine <=> Hypotaurine + CO2 (R02466, EC 4.1.1.15). Catalysed by glutamate decarboxylase: Daura_31700.

This pathway is Taurine and hypotaurine metabolism - Dactylosporangium aurantiacum.
KEGG pathway daur00430
Class: Metabolism > Metabolism of other amino acids

[Modules complete in this genome]
Phosphate acetyltransferase-acetate kinase pathway, acetyl-CoA => acetate (M00579)
